Purine biosynthesis in Halothermothrix orenii H 168

Genome GCF_000020485.1 (Clostridia); 15 of 20 orthologous groups present.

- PurF, Glutamine phosphoribosylpyrophosphate amidotransferase (COG0034; EC 2.4.2.14): HORE_RS11460 (WP_015923926.1, 480 aa)
  5-phospho-beta-D-ribosylamine + L-glutamate + diphosphate = 5-phospho-alpha-D-ribose 1-diphosphate + L-glutamine + H2O
- PurD, Phosphoribosylamine-glycine ligase (COG0151; EC 6.3.4.13): HORE_RS11965 (WP_015924022.1, 425 aa)
  5-phospho-beta-D-ribosylamine + glycine + ATP = N(1)-(5-phospho-beta-D-ribosyl)glycinamide + ADP + phosphate + H(+)
- PurN, Folate-dependent phosphoribosylglycinamide formyltransferase (COG0299; EC 2.1.2.2): HORE_RS11450 (WP_015923924.1, 205 aa)
  N(1)-(5-phospho-beta-D-ribosyl)glycinamide + (6R)-10-formyltetrahydrofolate = N(2)-formyl-N(1)-(5-phospho-beta-D-ribosyl)glycinamide + (6S)-5,6,7,8-tetrahydrofolate + H(+)
- PurL1, Phosphoribosylformylglycinamidine (FGAM) synthase, synthetase domain (COG0046; EC 6.3.5.3): HORE_RS11465 (WP_015923927.1, 733 aa)
  N(2)-formyl-N(1)-(5-phospho-beta-D-ribosyl)glycinamide + L-glutamine + ATP + H2O = 2-formamido-N(1)-(5-O-phospho-beta-D-ribosyl)acetamidine + L-glutamate + ADP + phosphate + H(+)
- PurL2, Phosphoribosylformylglycinamidine (FGAM) synthase, glutamine amidotransferase domain (COG0047; EC 6.3.5.3): HORE_RS11470 (WP_015923928.1, 235 aa)
  N(2)-formyl-N(1)-(5-phospho-beta-D-ribosyl)glycinamide + L-glutamine + ATP + H2O = 2-formamido-N(1)-(5-O-phospho-beta-D-ribosyl)acetamidine + L-glutamate + ADP + phosphate + H(+)
- PurS, Phosphoribosylformylglycinamidine (FGAM) synthase, PurS subunit (COG1828; EC 6.3.5.3): HORE_RS11475 (WP_015923929.1, 84 aa)
  N(2)-formyl-N(1)-(5-phospho-beta-D-ribosyl)glycinamide + L-glutamine + ATP + H2O = 2-formamido-N(1)-(5-O-phospho-beta-D-ribosyl)acetamidine + L-glutamate + ADP + phosphate + H(+)
- PurM, Phosphoribosylaminoimidazole (AIR) synthetase (COG0150; EC 6.3.3.1): HORE_RS11455 (WP_015923925.1, 350 aa)
  2-formamido-N(1)-(5-O-phospho-beta-D-ribosyl)acetamidine + ATP = 5-amino-1-(5-phospho-beta-D-ribosyl)imidazole + ADP + phosphate + H(+)
- PurE, Phosphoribosylcarboxyaminoimidazole (NCAIR) mutase (COG0041; EC 5.4.99.18): HORE_RS11960 (WP_015924021.1, 167 aa)
  5-carboxyamino-1-(5-phospho-D-ribosyl)imidazole + H(+) = 5-amino-1-(5-phospho-D-ribosyl)imidazole-4-carboxylate
- PurC, Phosphoribosylaminoimidazole-succinocarboxamide (SAICAR) synthase (COG0152; EC 6.3.2.6): HORE_RS11480 (WP_015923930.1, 234 aa)
  5-amino-1-(5-phospho-D-ribosyl)imidazole-4-carboxylate + L-aspartate + ATP = (2S)-2-[5-amino-1-(5-phospho-beta-D-ribosyl)imidazole-4-carboxamido]succinate + ADP + phosphate + 2 H(+)
- PurB, Adenylosuccinate lyase (COG0015; EC 4.3.2.2): HORE_RS11485 (WP_143710118.1, 463 aa), HORE_RS11975 (WP_015924024.1, 431 aa)
  (1) N(6)-(1,2-dicarboxyethyl)-AMP = fumarate + AMP. (2) (2S)-2-[5-amino-1-(5-phospho-beta-D-ribosyl)imidazole-4-carboxamido]succinate = 5-amino-1-(5-phospho-beta-D-ribosyl)imidazole-4-carboxamide + fumarate
- PurH, Phosphoribosylaminoimidazolecarboxamide formyltransferase (AICAR transformylase) (COG0138; EC 2.1.2.3): HORE_RS11445 (WP_015923923.1, 535 aa)
  (6R)-10-formyltetrahydrofolate + 5-amino-1-(5-phospho-beta-D-ribosyl)imidazole-4-carboxamide = 5-formamido-1-(5-phospho-D-ribosyl)imidazole-4-carboxamide + (6S)-5,6,7,8-tetrahydrofolate
- PurA, Adenylosuccinate synthase (COG0104; EC 6.3.4.4): HORE_RS11970 (WP_015924023.1, 428 aa)
  IMP + L-aspartate + GTP = N(6)-(1,2-dicarboxyethyl)-AMP + GDP + phosphate + 2 H(+)
- GuaB, IMP dehydrogenase/GMP reductase (COG0516; EC 1.1.1.205): HORE_RS10585 (WP_015923762.1, 486 aa)
  IMP + NAD(+) + H2O = XMP + NADH + H(+)
- GuaA1, GMP synthase, glutamine amidotransferase domain (COG0518; EC 6.3.5.2): HORE_RS01130 (WP_012635162.1, 510 aa)
  XMP + L-glutamine + ATP + H2O = GMP + L-glutamate + AMP + diphosphate + 2 H(+)
- GuaA2, GMP synthase, PP-ATPase domain/subunit (COG0519; EC 6.3.5.2): HORE_RS01130 (WP_012635162.1, 510 aa)
  XMP + L-glutamine + ATP + H2O = GMP + L-glutamate + AMP + diphosphate + 2 H(+)
Not found in this genome: PurT (COG0027), PurU (COG0788), PurK (COG0026), PurP (COG1759), PurO (COG3363)
